Protein lipoylation via endogenous pathway in Choanephora cucurbitarum

Class: Protein modification. Proteins placed by automatic annotation (unreviewed entries).

Sub-pathway: protein N(6)-(lipoyl)lysine from octanoyl-[acyl-carrier-protein]
Step 1 of 2: lipoyl(octanoyl) transferase (EC 2.3.1.181). Genes: lipt2 (A0J61_00087, A0A1C7NWM1)
  octanoyl-[ACP] + L-lysyl-[protein] = N(6)-octanoyl-L-lysyl-[protein] + holo-[ACP] + H(+) [RHEA:17665]
Step 2 of 2: lipoyl synthase (EC 2.8.1.8). Genes: A0J61_10476 (A0A1C7N287)
  [[Fe-S] cluster scaffold protein carrying a second [4Fe-4S](2+) cluster] + N(6)-octanoyl-L-lysyl-[protein] + 2 oxidized [2Fe-2S]-[ferredoxin] + 2 S-adenosyl-L-methionine + 4 H(+) = [[Fe-S] cluster scaffold protein] + N(6)-[(R)-dihydrolipoyl]-L-lysyl-[protein] + 4 Fe(3+) + 2 hydrogen sulfide + 2 5'-deoxyadenosine + 2 L-methionine + 2 reduced [2Fe-2S]-[ferredoxin] [RHEA:16585]
